Glutamate metabolism in Limnobacter thiooxidans
Subsystem of Limnobacter_thiooxidans (zimmermann-kogadeeva-group/Practical_Metabolic_modelling), a genome-scale metabolic model of Limnobacter thiooxidans. It holds 7 reactions and 8 genes.
The model file names no subsystems; reactions are grouped by the subsystem or pathway that their identifiers have in BiGG, VMH, KEGG or MetaCyc, so a group may be only a fragment of its pathway.

- L-Glutamine + H2O => L-Glutamate + Ammonium in the periplasm. Glutaminase (EC 1.4.1.13, 1.4.7.1, 3.5.1.2, 3.5.1.38, 4.3.3.6, 6.3.4.2, 6.3.5.2, 6.3.5.4, 6.3.5.5), encoded by contig_1_1383.
- ATP + L-Glutamate + Ammonium => ADP + L-Glutamine + H+ + Phosphate in the cytosol. Glutamine synthetase (EC 6.3.1.2), encoded by contig_1_1225.
- L-Glutamine + H2O => L-Glutamate + Ammonium in the cytosol. Glutaminase (EC 1.4.1.13, 1.4.7.1, 3.5.1.2, 3.5.1.38, 4.3.3.6, 6.3.4.2, 6.3.5.2, 6.3.5.4, 6.3.5.5), encoded by contig_1_1331.
- L-Glutamate + H2O + NAD+ <=> 2-Oxoglutarate + H+ + NADH + Ammonium in the cytosol. Glutamate dehydrogenase  NAD (EC 1.4.1.2, 1.4.1.3, 1.4.1.4), encoded by contig_1_550.
- L-Glutamate + H2O + NADP+ <=> 2-Oxoglutarate + H+ + NADPH + Ammonium in the cytosol. Glutamate dehydrogenase (NADP) (EC 1.4.1.13, 1.4.1.3, 1.4.1.4), encoded by contig_1_550.
- 2-Oxoglutarate + L-Glutamine + H+ + NADH => 2 L-Glutamate + NAD+ in the cytosol. Glutamate synthase  NADH2 (EC 1.4.1.14), encoded by contig_1_1331 or contig_1_825 or (contig_1_361 and contig_1_362).
- 2-Oxoglutarate + L-Glutamine + H+ + NADPH => 2 L-Glutamate + NADP+ in the cytosol. Glutamate synthase (NADPH) (EC 1.4.1.13), encoded by contig_1_1269 or contig_1_1331 or contig_1_361 or (contig_1_361 and contig_1_362).